# Trim28
Organism: Rattus norvegicus (translated from human by orthology)
Identifier: O08629
Protein name: Transcription intermediary factor 1-beta

Regulation collected from pathway and interaction resources:
1. A6J4J4 inhibits (majority of sources) or activates Trim28 [HPRD, PhosphoSite, REACH, RLIMS-P, SPIKE, Sparser, Wang, dbPTM, iPTMnet, phosphoELM; PMID 16862143, 17942393, 18657500, 21642969, 22491012, 22715096, 23318425, 23645696, 26212333, 27364555, 27376578, 28607002, 30323812, 32060145, 32156811, 34194047, 34419074, 34518220, 19071136, 19584288, 20424263, 20858735, 21868291, 22205726, 22496453, 22649771, 23034801, 23096706, 23346550, 23352131, 23370278, 23554604, 23633913, 23935532, 24461736, 24657165, 24754998, 24794298, 25128619, 25173936, 25404613, 25533843, 25846574, 25905708, 25956864, 26158765, 26293668, 26671524, 27432546, 27602502, 27820601, 28249048, 28439615, 28624372, 28739276, 28847822, 28847828, 28851455, 29540829, 30917875, 32061892, 33322746, 34440406, 35031618, 18285803, 17178852, 17525332]
2. A0A0G2K8L3 inhibits Trim28 [HPRD, PhosphoSite, REACH, RLIMS-P, SIGNOR, Sparser, iPTMnet, phosphoELM; PMID 28864417, 29955894, 33783327, 21851590, 22715096, 23050241, 23109886, 23219173, 24754998, 25404613, 26158765, 28847828, 29035535, 30323812, 33322746]
3. Trim28 (Transcription intermediary factor 1-beta) activates Trim28 [HINT, HPRD, Lit-BM-17, SPIKE; PMID 10653693, 12096914, 12438698, 12684500, 17298944, 18488044, 20864041, 24018422, 31028095, 31204252, 31289231, 31427381, 11331580, 10748030]
4. Atr acts on Trim28 [REACH, SPIKE, Sparser, dbPTM; PMID 22496453, 23370278, 33665206, 18077418, 16862143, 17178852, 17525332, 17942393, 20424263]
5. Chek1 (Serine/threonine-protein kinase Chk1) acts on Trim28 [HPRD, PhosphoSite, REACH, RLIMS-P, Sparser, iPTMnet, phosphoELM; PMID 21851590, 21858151, 22496453, 22715096, 23109886, 23219173, 33665206]
6. Smarcad1 (SWI/SNF-related matrix-associated actin-dependent regulator of chromatin subfamily A containing DEAD/H box 1) activates Trim28 [HINT, SIGNOR, SPIKE; PMID 21549307, 29284678, 31204252, 33961781, 35271311, 18675275]
7. Ube2i (SUMO-conjugating enzyme UBC9) activates Trim28 [BioGRID, HINT, SPIKE; PMID 38172120, 18082607, 18488044, 24018422, 26055329, 31427381]
8. Prkdc activates Trim28 [REACH, SPIKE, Sparser; PMID 23370278, 27432546, 32133046, 35031618, 19444312]
9. Trim24 acts on Trim28 [HINT, HPRD, PhosphoPoint, SPIKE; PMID 12684500, 21531907, 30479348, 35271311]
10. Hdac1 (Histone deacetylase 1) activates Trim28 [BioGRID, SPIKE; PMID 21669397, 18381204]
11. A6I9D8 inhibits Trim28 [SIGNOR; PMID 22732494]
12. Hdac10 inhibits Trim28 [SPIKE; PMID 20032463]
13. Hdac3 activates Trim28 [SPIKE; PMID 18037959]
14. Ppp1ca (Serine/threonine-protein phosphatase PP1-alpha catalytic subunit) activates Trim28 [SIGNOR, SPIKE; PMID 20424263]
15. Ppp1cb (Serine/threonine-protein phosphatase PP1-beta catalytic subunit) activates Trim28 [SPIKE; PMID 20424263]
16. Prkcd inhibits Trim28 [REACH, SIGNOR, iPTMnet; PMID 18590578]
17. Ripk3 inhibits Trim28 [PhosphoSite, REACH, SIGNOR; PMID 34419074]
18. Senp1 inhibits Trim28 [SPIKE; PMID 17942393]
19. Signalling regulators without a cited paper, each activates Trim28: A6IP60, A6J6S3, Clk2, Irak3, Map3k7, Mapk3, Mapk7, Mapk8, Mknk2, Prkaca, Prkcz, Stk16 [PhosphoNetworks, Wang]
20. Signalling regulators without a cited paper, each acts on Trim28: Lyn, Mapkapk2 [PhosphoSite, iPTMnet]
21. Phosphorylation at Tyr451 by Lyn [PhosphoSite]
22. Phosphorylation at Tyr459 by Lyn [PhosphoSite]
23. Phosphorylation at Ser474 by A0A0G2K8L3 [HPRD, PhosphoSite, REACH, RLIMS-P, SIGNOR, Sparser, phosphoELM; PMID 21851590, 22715096, 23050241, 23109886, 23219173, 24754998, 25404613, 26158765, 28847828, 29035535, 30323812, 33322746]; Chek1 [HPRD, PhosphoSite, REACH, RLIMS-P, Sparser, phosphoELM; PMID 21851590, 22496453, 22715096, 23109886, 23219173, 33665206]; Rps6ka5 [PhosphoSite, REACH, Sparser; PMID 30323812, 33431060, 33657380]; Ripk3 [SIGNOR; PMID 34419074]; Prkcd [SIGNOR; PMID 18590578]; Ripk3 [PhosphoSite, REACH, SIGNOR; PMID 34419074]; Prkcd [PhosphoSite, REACH, SIGNOR; PMID 18590578]; Mapkapk2 [PhosphoSite]; Mtor [PhosphoSite]
24. Phosphorylation at Tyr518 by Lyn [PhosphoSite]
25. Dephosphorylation at Ser824 by Ppp1ca [SIGNOR; PMID 20424263]
26. Phosphorylation at Ser824 by Atr [HPRD, PhosphoSite, REACH, RLIMS-P, Sparser, dbPTM, phosphoELM; PMID 19071136, 19584288, 20424263, 20858735, 21868291, 22205726, 22496453, 22649771, 23034801, 23096706, 23352131, 23370278, 23554604, 23633913, 23935532, 24461736, 24657165, 24754998, 24794298, 25128619, 25173936, 25404613, 25533843, 25846574, 25905708, 25956864, 26158765, 26293668, 26671524, 27432546, 27602502, 27820601, 28249048, 28439615, 28624372, 28739276, 28847822, 28847828, 28851455, 29540829, 30917875, 32061892, 32156811, 33322746, 34440406, 35031618, 16862143, 17178852, 17525332, 17942393]; A6J4J4 [HPRD, PhosphoSite, REACH, RLIMS-P, Sparser, dbPTM, phosphoELM; PMID 19071136, 19584288, 20424263, 20858735, 21868291, 22205726, 22496453, 22649771, 23034801, 23096706, 23352131, 23370278, 23554604, 23633913, 23935532, 24461736, 24657165, 24754998, 24794298, 25128619, 25173936, 25404613, 25533843, 25846574, 25905708, 25956864, 26158765, 26293668, 26671524, 27432546, 27602502, 27820601, 28249048, 28439615, 28624372, 28739276, 28847822, 28847828, 28851455, 29540829, 30917875, 32061892, 32156811, 33322746, 34440406, 35031618, 16862143, 17178852, 17525332, 17942393]; Mtor [PhosphoSite, Sparser; PMID 25846574]
27. Binding partners, no direction known: Ezh2 [BioGRID, InnateDB; PMID 32956422, 24457600]; F7FAC1 [SPIKE; PMID 18381204]; Irf1 [HINT, InnateDB; PMID 21245151, 23134341]; Ncor1 [SPIKE, Wang; PMID 11013263]; Pax3 [BioGRID, SPIKE; PMID 16945326, 20032463]; Znf689 [HINT, HPRD; PMID 33961781, 35271311, 16568080]